# KEGG_CHECKPOINT_SERINE/THREONINE-PROTEIN_KINASE

Organism: Populus trichocarpa
Source: PlantGSEA

checkpoint serine/threonine-protein kinase

Genes (2):
Potri.002G002900, Potri.005G258300
